EMBL GEMs Bifidobacterium saguini DSM 23967: Methionine Metabolism
Organism: Bifidobacterium saguini DSM 23967
23 reactions and 12 genes.
The model file names no subsystems; reactions are grouped by the subsystem or pathway that their identifiers have in BiGG, VMH, KEGG or MetaCyc, so a group may be only a fragment of its pathway.

- Acetyl-CoA + L-Homoserine ⇌ Coenzyme A + O Acetyl L homoserine in the cytosol. Homoserine O trans acetylase (EC 2.3.1.31), encoded by WP_033890629.1 or WP_033891762.1.
- Hydrogen sulfide + O Acetyl L homoserine → Acetate + H+ + L-Homocysteine in the cytosol. O acetylhomoserine  thiol  lyase (EC 2.5.1.49), encoded by WP_033889697.1 or WP_033889698.1 or WP_033891762.1.
- L-Homocysteine + L-Serine → L-Cystathionine + H2O in the cytosol. Cystathionine beta synthase (EC 4.2.1.22), encoded by WP_033889555.1.
- L-Cystathionine + H2O → 2-Oxobutanoate + L-Cysteine + Ammonium in the cytosol. Cystathionine g lyase (EC 4.4.1.1), encoded by WP_033889697.1.
- L-Cysteine + O Acetyl L homoserine → Acetate + L-Cystathionine + H+ in the cytosol. Metb1 (EC 2.5.1.48), encoded by WP_033889697.1.
- L-Cystathionine + H2O → L-Homocysteine + Ammonium + Pyruvate in the cytosol. Cystathionine b-lyase (EC 4.4.1.8), encoded by WP_033889697.1 or WP_033889698.1 or WP_033891777.1.
- S-Adenosyl-L-methionine + L-Homocysteine → S-Adenosyl-L-homocysteine + H+ + L-Methionine in the cytosol. Homocysteine S-methyltransferase (EC 2.1.1.10), encoded by WP_033891029.1.
- S-Adenosyl-L-homocysteine + H2O → Adenine + S-Ribosyl-L-homocysteine in the cytosol. S-adenosylhomocysteine nucleosidase (EC 3.2.2.9), encoded by WP_081890015.1.
- S-Ribosyl-L-homocysteine → 4,5-dihydroxy-2,3-pentanedione + L-Homocysteine in the cytosol. S-ribosylhomocysteine cleavage enzyme (EC 4.4.1.21), encoded by WP_033889558.1.
- 4,5-dihydroxy-2,3-pentanedione → (2R,4S)-2-methyl-2,4-dihydroxydihydrofuran-3-one in the cytosol. 4,5-dihydroxy-2,3-pentanedione cyclization (spontaneous), spontaneous (no gene).
- H2O + (2R,4S)-2-methyl-2,4-dihydroxydihydrofuran-3-one → (2R,4S)-2-methyl-2,3,3,4-tetrahydroxytetrahydrofuran in the cytosol. (2R,4S)-2-methyl-2,3,3,4-tetrahydroxytetrahydrofuran synthesis (spontaneous), spontaneous (no gene).
- L-Homocysteine + S-Methyl-L-methionine → H+ + 2 L-Methionine in the cytosol. Homocysteine Methyltransferase (EC 2.1.1.10), encoded by WP_033891029.1.
- ATP + H2O + L-Methionine → S-Adenosyl-L-methionine + Phosphate + Diphosphate in the cytosol. Methionine adenosyltransferase (EC 2.5.1.6), encoded by WP_033890205.1.
- Hydrogen peroxide + L-Methionine → H2O + L-Methionine Sulfoxide in the cytosol. Methionine oxidation (spontaneous), spontaneous (no gene).
- L-Methionine Sulfoxide + Reduced thioredoxin → H2O + L-Methionine + Oxidized thioredoxin in the cytosol. L-methionine-S-oxide reductase (EC 1.8.4.14), encoded by WP_033891429.1.
- Hydrogen peroxide + L-Methionine → H2O + L-methionine-R-sulfoxide in the cytosol. Methionine oxidation 2 (spontaneous), spontaneous (no gene).
- L-methionine-R-sulfoxide + Reduced thioredoxin → H2O + L-Methionine + Oxidized thioredoxin in the cytosol. L-methionine-R-sulfoxide reductase (EC 1.8.4.14), encoded by WP_033891429.1.
- 5-Methyltetrahydrofolate + L-Homocysteine → H+ + L-Methionine + 5,6,7,8-Tetrahydrofolate in the cytosol. Methionine synthase (EC 2.1.1.13), encoded by WP_033890914.1.
- 5-Methyltetrahydrofolate + L-Homocysteine → L-Methionine + 5,6,7,8-Tetrahydrofolate in the cytosol. METS (EC 2.1.1.13), encoded by WP_033890914.1.
- L-Cysteine + O-Succinyl-L-homoserine → L-Cystathionine + H+ + Succinate in the cytosol. O-succinylhomoserine lyase (L-cysteine) (EC 2.5.1.48), encoded by WP_033889697.1 or WP_033891762.1.
- L-Homoserine + Succinyl-CoA → Coenzyme A + O-Succinyl-L-homoserine in the cytosol. Homoserine O-succinyltransferase (EC 2.3.1.46), encoded by WP_033890629.1.
- Hydrogen sulfide + O-Succinyl-L-homoserine → H+ + L-Homocysteine + Succinate in the cytosol. O-succinylhomoserine lyase (H2S) (EC 2.5.1.48), encoded by WP_033889697.1 or WP_033891762.1.
- H2O + O-Succinyl-L-homoserine → 2-Oxobutanoate + H+ + Ammonium + Succinate in the cytosol. O succinylhomoserine lyase  elimination   reversible (EC 4.2.99.9), encoded by WP_033889697.1.

Genes: WP_081890015.1, WP_033889697.1, WP_033889698.1, WP_033891762.1, WP_033891777.1, WP_033889555.1, WP_033891029.1, WP_033890629.1, WP_033890205.1, WP_033890914.1, WP_033891429.1, WP_033889558.1